Butanoate metabolism - Bordetella bronchialis
KEGG pathway bbro00650
Organism: Bordetella bronchialis (Prokaryotes > Bacteria > Betaproteobacteria > Bordetella)
Projected from a reference pathway through KEGG orthologs, so not all of it need apply to this organism.
Class: Metabolism > Carbohydrate metabolism

## Ketone body biosynthesis, acetyl-CoA => acetoacetate/3-hydroxybutyrate/acetone (module M00088, partly present)
(1) Acetyl-CoA <=> Acetoacetyl-CoA. 2 Acetyl-CoA <=> CoA + Acetoacetyl-CoA (R00238, EC 2.3.1.9). Catalysed by acetyl-CoA C-acetyltransferase: BAU06_00520, BAU06_04175, BAU06_08325.
(2) Acetoacetyl-CoA + Acetyl-CoA => (S)-3-Hydroxy-3-methylglutaryl-CoA. Reaction R01978. No gene is listed for this step.
(3) (S)-3-Hydroxy-3-methylglutaryl-CoA => Acetoacetate + Acetyl-CoA. (S)-3-Hydroxy-3-methylglutaryl-CoA <=> Acetyl-CoA + Acetoacetate (R01360, EC 4.1.3.4). Catalysed by hydroxymethylglutaryl-CoA lyase: BAU06_02375, BAU06_13365, BAU06_17415, BAU06_24220, BAU06_24940.
(4) Acetoacetate <=> (R)-3-Hydroxybutanoate. (R)-3-Hydroxybutanoate + NAD+ <=> Acetoacetate + NADH + H+ (R01361, EC 1.1.1.30). Catalysed by 3-hydroxybutyrate dehydrogenase: BAU06_06370, BAU06_19210.
(5) From the product of step 3: Acetoacetate => Acetone. Acetoacetate <=> Acetone + CO2 (R01366, EC 4.1.1.4). Catalysed by acetoacetate decarboxylase: BAU06_24145.

## GABA (gamma-Aminobutyrate) shunt (module M00027, partly present)
(1) L-Glutamate => 4-Aminobutanoate. Reaction R00261. No gene is listed for this step.
(2) 4-Aminobutanoate <=> Succinate semialdehyde. 4-Aminobutanoate + Pyruvate <=> Succinate semialdehyde + L-Alanine (R10178, EC 2.6.1.96). Catalysed by 4-aminobutyrate---pyruvate transaminase: BAU06_16795.
(3) Succinate semialdehyde => Succinate. Succinate semialdehyde + NAD+ + H2O <=> Succinate + NADH + H+ (R00713, EC 1.2.1.16). Catalysed by succinate-semialdehyde dehydrogenase / glutarate-semialdehyde dehydrogenase: gabD (BAU06_02055), BAU06_02415, gabD (BAU06_03705), gabD (BAU06_12020), BAU06_13920, BAU06_13955, BAU06_18000, BAU06_25515. Alternatively: Succinate semialdehyde + NADP+ + H2O <=> Succinate + NADPH + H+ (R00714, EC 1.2.1.16, 1.2.1.79). Catalysed by succinate-semialdehyde dehydrogenase / glutarate-semialdehyde dehydrogenase: gabD, BAU06_02415, BAU06_13920, BAU06_13955, BAU06_18000, BAU06_25515.

## Further reactions
Acetoacetate <=> Acetoacetyl-CoA. Succinyl-CoA + Acetoacetate <=> Succinate + Acetoacetyl-CoA (R00410, EC 2.8.3.5). Catalysed by 3-oxoacid CoA-transferase subunit A: BAU06_08095; 3-oxoacid CoA-transferase subunit B: BAU06_08100.
Methyl acetate => Methanol. Methyl acetate + H2O <=> Acetate + Methanol (R10705, EC 3.1.1.114). Catalysed by methyl acetate hydrolase: BAU06_15870.
Succinate <=> Fumarate. Quinone + Succinate <=> Hydroquinone + Fumarate (R02164, EC 1.3.5.1). Catalysed by succinate dehydrogenase flavoprotein subunit: BAU06_18325; succinate dehydrogenase iron-sulfur subunit: BAU06_18320; succinate dehydrogenase flavoprotein subunit: BAU06_07375; succinate dehydrogenase iron-sulfur subunit: BAU06_07345; succinate dehydrogenase subunit C: BAU06_07350; succinate dehydrogenase subunit D: BAU06_07355.
(R)-Malate <=> Pyruvate. (R)-Malate + NAD+ <=> Pyruvate + CO2 + NADH + H+ (R00215, EC 1.1.1.83). Catalysed by tartrate dehydrogenase/decarboxylase / D-malate dehydrogenase: BAU06_14000, BAU06_15790, BAU06_16790.
Pyruvate => (S)-2-Acetolactate. (S)-2-Acetolactate + CO2 <=> 2 Pyruvate (R00226, EC 2.2.1.6). Catalysed by acetolactate synthase I/II/III large subunit: BAU06_00430, BAU06_03170, BAU06_05235, BAU06_08610, BAU06_13960, BAU06_14935, BAU06_19195, BAU06_20330; acetolactate synthase I/III small subunit: BAU06_19190.
Diacetyl => (S)-Acetoin. Diacetyl + NADH + H+ <=> (S)-Acetoin + NAD+ (R09078, EC 1.1.1.304). Catalysed by meso-butanediol dehydrogenase / (S,S)-butanediol dehydrogenase / diacetyl reductase: BAU06_22390.
(S)-Acetoin <=> (S,S)-Butane-2,3-diol. (S,S)-Butane-2,3-diol + NAD+ <=> (S)-Acetoin + NADH + H+ (R03707, EC 1.1.1.76). Catalysed by meso-butanediol dehydrogenase / (S,S)-butanediol dehydrogenase / diacetyl reductase: BAU06_22390.
Crotonoyl-CoA <=> (S)-3-Hydroxybutanoyl-CoA. (S)-3-Hydroxybutanoyl-CoA <=> Crotonoyl-CoA + H2O (R03026, EC 4.2.1.150, 4.2.1.17). Catalysed by enoyl-CoA hydratase: BAU06_23680; short-chain-enoyl-CoA hydratase: BAU06_13320, BAU06_13375.
(S)-3-Hydroxybutanoyl-CoA <=> Acetoacetyl-CoA. (S)-3-Hydroxybutanoyl-CoA + NAD+ <=> Acetoacetyl-CoA + NADH + H+ (R01975, EC 1.1.1.35). Catalysed by 3-hydroxyacyl-CoA dehydrogenase: BAU06_24885.
(S)-3-Hydroxybutanoyl-CoA <=> Acetoacetyl-CoA. (S)-3-Hydroxybutanoyl-CoA + NADP+ <=> Acetoacetyl-CoA + NADPH + H+ (R01976, EC 1.1.1.157). Catalysed by 3-hydroxybutyryl-CoA dehydrogenase: BAU06_01685.
(R)-3-Hydroxybutanoyl-CoA <=> Acetoacetyl-CoA. (R)-3-Hydroxybutanoyl-CoA + NADP+ <=> Acetoacetyl-CoA + NADPH + H+ (R01977, EC 1.1.1.36). Catalysed by acetoacetyl-CoA reductase: BAU06_13560, BAU06_18220.
(R)-3-Hydroxybutanoyl-CoA <=> Crotonoyl-CoA. (R)-3-Hydroxybutanoyl-CoA <=> Crotonoyl-CoA + H2O (R03027, EC 4.2.1.55). Catalysed by 3-hydroxybutyryl-CoA dehydratase: BAU06_01355, BAU06_01360.
(R)-3-Hydroxybutanoyl-CoA <=> Poly-beta-hydroxybutyrate. n (R)-3-Hydroxybutanoyl-CoA <=> Poly-beta-hydroxybutyrate + n CoA (R04254, EC 2.3.1.304). Catalysed by poly[(R)-3-hydroxyalkanoate] polymerase subunit PhaC: BAU06_13565, BAU06_18225.
Poly-beta-hydroxybutyrate <=> (R)-3-((R)-3-Hydroxybutanoyloxy)butanoate. Poly-beta-hydroxybutyrate + H2O <=> Poly[(R)-3-hydroxybutanoate]x + (R)-3-((R)-3-Hydroxybutanoyloxy)butanoate (R05118, EC 3.1.1.75). Catalysed by poly(3-hydroxybutyrate) depolymerase: BAU06_07730.
4-Hydroxybutanoic acid <=> Succinate semialdehyde. 4-Hydroxybutanoic acid + NAD+ <=> Succinate semialdehyde + NADH + H+ (R01644, EC 1.1.1.61). Catalysed by 4-hydroxybutyrate dehydrogenase: BAU06_13910.
Maleic acid <=> Fumarate (R01087, EC 5.2.1.1). Catalysed by maleate isomerase: BAU06_05785, BAU06_06435, BAU06_12285, BAU06_13160, BAU06_21410, BAU06_25025.
2-Hydroxyglutarate <=> 2-Hydroxyglutaryl-CoA. Acetyl-CoA + 2-Hydroxyglutarate <=> Acetate + 2-Hydroxyglutaryl-CoA (R04000, EC 2.8.3.12). Catalysed by glutaconate CoA-transferase, subunit A: BAU06_12255; glutaconate CoA-transferase, subunit B: BAU06_12250.
meso-2,3-Butanediol <=> (R)-Acetoin. meso-2,3-Butanediol + NAD+ <=> (R)-Acetoin + NADH + H+ (R10505, EC 1.1.1.-). Catalysed by meso-butanediol dehydrogenase / (S,S)-butanediol dehydrogenase / diacetyl reductase: BAU06_22390.
